Nitrate reduction (assimilation) in Halioglobus maricola

Class: Nitrogen metabolism. Proteins placed by automatic annotation (unreviewed entries).

Other members. Genes: nirB (EY643_00815, A0A5P9NEX8)
